# 676749604 targets

Organism: Sisymbrium irio
Source: PlantRegMap
Method: promoter motif matches that lie in conserved elements or pass the FunTFBS conservation filter

Targets with a functional binding site (FunTFBS) (10):
676712894, 676716896, 676766030, 676767040, 676773244, 676779786, 676783262, 676784564, 676790192, 676792248

Targets with a motif in a conserved element (51):
676708000, 676710792, 676712386, 676714702, 676715172, 676717702, 676722106, 676723248, 676723342, 676723412, 676726904, 676727898, 676727988, 676730668, 676734074, 676734834, 676735496, 676739192, 676739526, 676742080, 676743064, 676744090, 676746318, 676749514, 676749516,
676749534, 676749638, 676749890, 676751762, 676751884, 676752112, 676754288, 676755282, 676758214, 676759666, 676762076, 676762092, 676766054, 676766948, 676767952, 676775926, 676777534, 676779354, 676782590, 676782988, 676789606, 676789610, 676790132, 676792436, 676794478,
676794960
